Organism: Fusarium oxysporum f. sp. raphani 54005. Proteins placed by automatic annotation (unreviewed entries).

Sub-pathway: acetoacetate and fumarate from L-phenylalanine
Step 6 of 6: fumarylacetoacetase (EC 3.7.1.2). Genes: FOQG_13603 (X0BUB2), FOQG_11714 (X0BYI7), FOQG_04032 (X0CX69)
  4-fumarylacetoacetate + H2O = acetoacetate + fumarate + H(+) [RHEA:10244]

Not placed at a step:
Other members. Genes: FOQG_14204 (X0BR08), FOQG_17252 (X0C5L3), FOQG_02318 (X0D1D8), FOQG_01329 (X0D5J3)

Pathway: L-phenylalanine degradation (amino-acid degradation) in Fusarium oxysporum f. sp. raphani 54005.
